Organism: Saccharum spontaneum
Source: MapMan bin assignment (PLAZA 5.0)

Genes assigned to this bin (9):
Sspon.05G0002510-1A, Sspon.05G0002510-1P, Sspon.05G0002510-2C, Sspon.05G0002510-2P, Sspon.05G0002510-3D, Sspon.05G0002510-3P, Sspon.05G0022280-1B, Sspon.05G0022280-1T, Sspon.05G0022280-3D

MapMan bin: Vesicle trafficking > Golgi-ER retrograde trafficking > Coat protein I (COPI) coatomer machinery > coat protein complex > subunit epsilon
Identifier: 22.2.1.1.3
Parent bin: Vesicle trafficking > Golgi-ER retrograde trafficking > Coat protein I (COPI) coatomer machinery > coat protein complex
